Aminoacyl-tRNA biosynthesis in Azospirillum brasilense Sp245
Subsystem of Path2Models BMID000000142399, a genome-scale metabolic model of Azospirillum brasilense Sp245. It holds 22 reactions and 29 genes.
The model assigns no subsystems; reactions are grouped by the KEGG pathway of their KEGG reaction, so a group may be only a fragment of its pathway. Arrows are two-way because the pipeline did not curate directions.

1. 10-Formyltetrahydrofolate:L-methionyl-tRNA N-formyltransferase (MNXR55425_i), EC 2.1.2.9
   (6S)-5,6,7,8-tetrahydrofolate + N-formylmethionyl-tRNA(fMet) <-> 10-formyltetrahydrofolate(2-) + Met-tRNA(Met)  (intracellular)
   Genes: AZOBR_40200

2. L-Methionine:tRNAMet ligase (AMP-forming) (MNXR48613_i), EC 6.1.1.10
   H(+) + diphosphate(3-) + AMP + Met-tRNA(Met) <-> ATP + L-methionine zwitterion + tRNA(Met)  (intracellular)
   Genes: AZOBR_130005

3. L-Cysteine:tRNA(Cys) ligase (AMP-forming) (MNXR55176_i), EC 6.1.1.16
   H(+) + ATP + L-cysteine zwitterion + tRNA(Cys) <-> diphosphate(3-) + AMP + L-cysteinyl-tRNA(Cys)  (intracellular)
   Genes: AZOBR_40357

4. L-glutamate:tRNA(Glu) ligase (AMP-forming) (MNXR48752_i), EC 6.1.1.17, 6.1.1.24
   ATP + L-glutamate + tRNA(Glu) <-> diphosphate(3-) + AMP + L-glutamyl-tRNA(Glu)  (intracellular)
   Genes: AZOBR_100296 or AZOBR_40356

5. Glu-tRNA(Gln):L-glutamine amido-ligase(ADP-forming) (MNXR59559_i), EC 6.3.5.7
   H2O + ATP + L-glutamine zwitterion + L-glutamyl-tRNA(Glu) <-> 2 H(+) + ADP + L-glutamate + Gln-tRNA(Gln) + phosphate  (intracellular)
   Genes: AZOBR_p1130197 or AZOBR_p1130198 or AZOBR_p1130199 or AZOBR_p210142 or AZOBR_p230064 or AZOBR_p460031 or AZOBR_p460066

6. Asp-tRNA(Asn):L-glutamine amido-ligase (ADP-forming) (MNXR36000_i), EC 6.3.5.6
   H2O + ATP + L-glutamine zwitterion + L-aspartyl-tRNA(Asn) <-> 2 H(+) + ADP + L-glutamate + Asn-tRNA(Asn) + phosphate  (intracellular)
   Genes: AZOBR_p1130197 or AZOBR_p1130198 or AZOBR_p1130199 or AZOBR_p210142 or AZOBR_p230064 or AZOBR_p460031 or AZOBR_p460066

7. L-Isoleucine:tRNA(Ile) ligase (AMP-forming) (MNXR48610_i), EC 6.1.1.5
   H(+) + diphosphate(3-) + AMP + L-isoleucyl-tRNA(Ile) <-> L-isoleucine zwitterion + ATP + tRNA(Ile)  (intracellular)
   Genes: AZOBR_70014

8. L-Histidine:tRNA(His) ligase (AMP-forming) (MNXR48609_i), EC 6.1.1.21
   H(+) + diphosphate(3-) + AMP + L-histidyl-tRNA(His) <-> L-histidine zwitterion + ATP + tRNA(His)  (intracellular)
   Genes: AZOBR_40406

9. L-Phenylalanine:tRNA(Ala) ligase (AMP-forming) (MNXR48614_i), EC 6.1.1.20
   H(+) + diphosphate(3-) + AMP + L-phenylalanyl-tRNA(Phe) <-> ATP + tRNA(Phe) + L-phenylalanine  (intracellular)
   Genes: AZOBR_10191

10. L-Arginine:tRNA(Arg) ligase (AMP-forming) (MNXR48603_i), EC 6.1.1.19
   2 H(+) + diphosphate(3-) + AMP + Arg-tRNA(Arg) <-> ATP + L-argininium(1+) + tRNA(Arg)  (intracellular)
   Genes: AZOBR_p120117

11. glycine:tRNA(Gly) ligase (AMP-forming) (MNXR48608_i), EC 6.1.1.14
   H(+) + diphosphate(3-) + AMP + glycyl-tRNA(Gly) <-> glycine + ATP + tRNA(Gly)  (intracellular)
   Genes: AZOBR_180064 or AZOBR_180065

12. L-Aspartate:tRNA(Asp) ligase (AMP-forming) (MNXR55086_i), EC 6.1.1.12, 6.1.1.23
   ATP + L-aspartate(1-) + tRNA(Asp) <-> diphosphate(3-) + AMP + L-aspartyl-tRNA(Asn)  (intracellular)
   Genes: AZOBR_p130143

13. L-Serine:tRNA(Ser) ligase (AMP-forming) (MNXR48615_i), EC 6.1.1.11
   H(+) + diphosphate(3-) + AMP + L-seryl-tRNA(Ser) <-> ATP + L-serine + tRNA(Ser)  (intracellular)
   Genes: AZOBR_p120104

14. L-serine:tRNASec ligase (AMP-forming) (MNXR60695_i), EC 6.1.1.11
   H(+) + ATP + L-serine + tRNA(Sec) <-> diphosphate(3-) + AMP + L-seryl-tRNA(Sec)  (intracellular)
   Genes: AZOBR_p120104

15. L-Valine:tRNAVal ligase (AMP-forming) (MNXR50045_i), EC 6.1.1.9
   H(+) + diphosphate(3-) + AMP + L-valyl-tRNA(Val) <-> L-valine zwitterion + ATP + tRNA(Val)  (intracellular)
   Genes: AZOBR_120063

16. L-Alanine:tRNA(Ala) ligase (AMP-forming) (MNXR39686_i), EC 6.1.1.7
   H(+) + diphosphate(3-) + AMP + Ala-tRNA(Ala) <-> ATP + L-alanine zwitterion + tRNA(Ala)  (intracellular)
   Genes: AZOBR_150171

17. L-Lysine:tRNALys ligase (AMP-forming) (MNXR55679_i), EC 6.1.1.6
   H(+) + ATP + L-lysinium(1+) + MNXM95609 <-> diphosphate(3-) + AMP + L-lysyl-tRNA(Lys)  (intracellular)
   Genes: AZOBR_150021 or AZOBR_200158

18. L-Leucine:tRNA(Leu) ligase (AMP-forming) (MNXR48611_i), EC 6.1.1.4
   H(+) + diphosphate(3-) + AMP + Leu-tRNA(Leu) <-> L-leucine zwitterion + ATP + tRNA(Leu)  (intracellular)
   Genes: AZOBR_10408

19. L-Threonine:tRNA(Thr) ligase (AMP-forming) (MNXR48616_i), EC 6.1.1.3
   H(+) + diphosphate(3-) + AMP + L-threonyl-tRNA(Thr) <-> L-threonine zwitterion + ATP + tRNA(Thr)  (intracellular)
   Genes: AZOBR_200035

20. L-Tryptophan -tRNA(Trp) ligase (AMP-forming) (MNXR48617_i), EC 6.1.1.2
   H(+) + diphosphate(3-) + AMP + L-tryptophyl-tRNA(Trp) <-> ATP + tRNA(Trp) + L-tryptophan zwitterion  (intracellular)
   Genes: AZOBR_10458

21. L-Tyrosine:tRNA(Tyr) ligase (AMP-forming) (MNXR39679_i), EC 6.1.1.1
   H(+) + diphosphate(3-) + AMP + L-tyrosyl-tRNA(Tyr) <-> ATP + L-tyrosine zwitterion + tRNA(Tyr)  (intracellular)
   Genes: AZOBR_70181

22. L-proline:tRNA(Pro) ligase (AMP-forming) (MNXR39691_i), EC 6.1.1.15
   H(+) + diphosphate(3-) + AMP + L-prolyl-tRNA(Pro) <-> L-proline + ATP + tRNA(Pro)  (intracellular)
   Genes: AZOBR_100265